Organism: Actinidia chinensis
Source: MapMan bin assignment (PLAZA 5.0)

Genes assigned to this bin (4):
Actinidia08804, Actinidia15778, Actinidia22349, Actinidia30542

MapMan bin: Cell wall organisation > cutin and suberin > biosynthesis regulation > transcription factor (SHN)
Identifier: 21.9.3.1
Parent bin: Cell wall organisation > cutin and suberin > biosynthesis regulation
